heme b biosynthesis I (aerobic)

Organism: Shewanella oneidensis MR-1
Source: SONE211586Cyc 22.5 (computationally predicted pathway/genome database)

Identifier: HEME-BIOSYNTHESIS-II
Pathway class: Heme b Biosynthesis
Part of: superpathay of heme b biosynthesis from glutamate
Evidence: computational

Reaction steps:
1. uroporphyrinogen-III + 4 H+ => coproporphyrinogen III + 4 CO2 (EC 4.1.1.37; UROGENDECARBOX-RXN)
   enzyme: uroporphyrinogen decarboxylase HemE, encoded by hemE (SO_0435); located in cytosol
2. coproporphyrinogen III + oxygen + 2 H+ => protoporphyrinogen IX + 2 CO2 + 2 H2O (EC 1.3.3.3; RXN0-1461)
   enzyme: aerobic coproporphyrinogen III oxidase HemF, encoded by hemF (SO_0038); located in cytosol
3. protoporphyrinogen IX + 3 oxygen => protoporphyrin IX + 3 hydrogen peroxide (EC 1.3.3.4; PROTOPORGENOXI-RXN)
   enzyme: oxygen-independent protoporphyrinogen oxidase HemG, encoded by hemG (SO_3720), hemG (SO_0025), hemG (SO_0027)
4. protoporphyrin IX + Fe2+ => ferroheme b + 2 H+ (EC 4.99.1.1; PROTOHEMEFERROCHELAT-RXN)
   enzyme: ferrochelatase HemH, encoded by hemH (SO_3348), hemH (SO_2019); located in cytosol

Genes (4): hemE, hemF, hemG, hemH
